Pyrimidine salvage in Frederiksenia canicola HPA 21

Genome GCF_011455495.1 (Gammaproteobacteria); 9 of 11 orthologous groups present.

- Cdd, Cytidine deaminase (COG0295; EC 3.5.4.5): A4G17_RS04005 (WP_123957445.1, 296 aa)
  (1) cytidine + H2O + H(+) = uridine + NH4(+). (2) 2'-deoxycytidine + H2O + H(+) = 2'-deoxyuridine + NH4(+)
- SsnA, Cytosine deaminase (COG0402; EC 3.5.4.1): A4G17_RS10095 (WP_123955715.1, 328 aa)
  cytosine + H2O + H(+) = uracil + NH4(+)
- Upp, Uracil phosphoribosyltransferase (COG0035; EC 2.4.2.9): A4G17_RS06165 (WP_123956441.1, 208 aa)
  UMP + diphosphate = 5-phospho-alpha-D-ribose 1-diphosphate + uracil
- PyrR, Uracil phosphoribosyltransferase (COG2065; EC 2.4.2.9): A4G17_RS05520 (WP_123956637.1, 175 aa)
  UMP + diphosphate = 5-phospho-alpha-D-ribose 1-diphosphate + uracil
- Udk, Uridine kinase (COG0572; EC 2.7.1.48): A4G17_RS08945 (WP_123955933.1, 214 aa)
  (1) uridine + ATP = UMP + ADP + H(+). (2) cytidine + ATP = CMP + ADP + H(+)
- NrdB, Ribonucleotide reductase beta subunit (COG0208; EC 1.17.4.1): A4G17_RS03665 (WP_123957596.1, 325 aa)
  a 2'-deoxyribonucleoside 5'-diphosphate + [thioredoxin]-disulfide + H2O = a ribonucleoside 5'-diphosphate + [thioredoxin]-dithiol
- NrdA, Ribonucleotide reductase alpha subunit (COG0209; EC 1.17.4.1): A4G17_RS03670 (WP_123957597.1, 569 aa)
  a 2'-deoxyribonucleoside 5'-diphosphate + [thioredoxin]-disulfide + H2O = a ribonucleoside 5'-diphosphate + [thioredoxin]-dithiol
- Tdk, Thymidine kinase (COG1435; EC 2.7.1.21): A4G17_RS08015 (WP_123956092.1, 192 aa)
  thymidine + ATP = dTMP + ADP + H(+)
- Udp, Uridine phosphorylase (COG2820; EC 2.4.2.3): A4G17_RS03170 (WP_123957282.1, 254 aa)
  uridine + phosphate = alpha-D-ribose 1-phosphate + uracil
Not found in this genome: DeoA (COG0213), URH1 (COG1957)
